Organism: Vanilla planifolia. Proteins placed by automatic annotation (unreviewed entries).

Sub-pathway: L-homoserine from L-aspartate
Step 1 of 3: aspartate kinase (EC 2.7.2.4). Genes: HPP92_023030 (A0A835PS01), HPP92_001934 (A0A835VHE8)
  L-aspartate + ATP = 4-phospho-L-aspartate + ADP [RHEA:23776]
Step 1 of 3: aspartate kinase (EC 2.7.2.4); homoserine dehydrogenase (EC 1.1.1.3). Genes: HPP92_021926 (A0A835PXH3)
  L-aspartate + ATP = 4-phospho-L-aspartate + ADP [RHEA:23776]
  L-homoserine + NAD(+) = L-aspartate 4-semialdehyde + NADH + H(+) [RHEA:15757]
Step 3 of 3: homoserine dehydrogenase (EC 1.1.1.3). Genes: HPP92_021925 (A0A835Q301), HPP92_018006 (A0A835Q939), HPP92_026681 (A0A835U753)
  L-homoserine + NADP(+) = L-aspartate 4-semialdehyde + NADPH + H(+) [RHEA:15761]

Sub-pathway: L-methionine from L-homocysteine (MetE route)
Step 1 of 1: 5-methyltetrahydropteroyltriglutamate--homocysteine S-methyltransferase (EC 2.1.1.14). Genes: HPP92_013950 (A0A835QX42), HPP92_000978 (A0A835S2G7)
  5-methyltetrahydropteroyltri-L-glutamate + L-homocysteine = tetrahydropteroyltri-L-glutamate + L-methionine [RHEA:21196]

Pathway: L-methionine biosynthesis via de novo pathway (amino-acid biosynthesis) in Vanilla planifolia.
